L-valine biosynthesis in Streptomyces cupreus

Class: Amino-acid biosynthesis. Proteins placed by automatic annotation (unreviewed entries).

Sub-pathway: L-valine from pyruvate
Step 1 of 4: acetolactate synthase (EC 2.2.1.6). Genes: ilvN (H4N64_15315, A0A7X1J2F0), H4N64_15310 (A0A7X1J2I9)
  2 pyruvate + H(+) = (2S)-2-acetolactate + CO2 [RHEA:25249]
Step 2 of 4: ketol-acid reductoisomerase (NADP(+)) (EC 1.1.1.86); ketol-acid reductoisomerase [NAD(P)(+)] (EC 1.1.1.383). Genes: ilvC (H4N64_15320, A0A7X1J2K5)
  (2R)-2,3-dihydroxy-3-methylbutanoate + NADP(+) = (2S)-2-acetolactate + NADPH + H(+) [RHEA:22068]
  (2R,3R)-2,3-dihydroxy-3-methylpentanoate + NADP(+) = (S)-2-ethyl-2-hydroxy-3-oxobutanoate + NADPH + H(+) [RHEA:13493]
Step 3 of 4: dihydroxy-acid dehydratase (EC 4.2.1.9). Genes: ilvD (H4N64_42845, A0A7X1MEK1)
  (2R,3R)-2,3-dihydroxy-3-methylpentanoate = (S)-3-methyl-2-oxopentanoate + H2O [RHEA:27694]
  (2R)-2,3-dihydroxy-3-methylbutanoate = 3-methyl-2-oxobutanoate + H2O [RHEA:24809]
Step 4 of 4: branched-chain-amino-acid transaminase (EC 2.6.1.42). Genes: H4N64_15390 (A0A7X1J2J6)
  L-isoleucine + 2-oxoglutarate = (S)-3-methyl-2-oxopentanoate + L-glutamate [RHEA:24801]
  L-leucine + 2-oxoglutarate = 4-methyl-2-oxopentanoate + L-glutamate [RHEA:18321]
  L-valine + 2-oxoglutarate = 3-methyl-2-oxobutanoate + L-glutamate [RHEA:24813]
